# Phytohormone action > jasmonic acid > biosynthesis > 13-lipoxygenase (LOX)

Organism: Selaginella moellendorffii
Source: MapMan bin assignment (PLAZA 5.0)

Genes assigned to this bin (2):
- SMO116G0027
- SMO343G0123

Identifier: 11.7.1.2
Parent bin: Phytohormone action > jasmonic acid > biosynthesis
